Organism: Sunxiuqinia elliptica. Proteins placed by automatic annotation (unreviewed entries).

Other members. Genes: SAMN05216283_101406 (A0A1I2BIH9)

Pathway: L-methionine biosynthesis via salvage pathway (amino-acid biosynthesis) in Sunxiuqinia elliptica.
